Lipopolysaccharide biosynthesis in Lwoffella lincolnii

Class: Bacterial outer membrane biogenesis. Proteins placed by automatic annotation (unreviewed entries).

Member: 3-deoxy-8-phosphooctulonate synthase (EC 2.5.1.55). Genes: kdsA (B0682_04720, A0A1T0CHS1)
  D-arabinose 5-phosphate + phosphoenolpyruvate + H2O = 3-deoxy-alpha-D-manno-2-octulosonate-8-phosphate + phosphate [RHEA:14053]
